Organism: Magnolia biondii
Source: MapMan bin assignment (PLAZA 5.0)

Genes assigned to this bin (1):
- MBI14_g04426_MAGBIO

MapMan bin: Lipid metabolism > galactolipid and sulfolipid biosynthesis > UDP-sulfoquinovose:DAG sulfoquinovosyltransferase
Identifier: 5.3.7
Parent bin: Lipid metabolism > galactolipid and sulfolipid biosynthesis
